Organism: Homo sapiens

Components:
1. COL1A1 (Collagen alpha-1(I) chain, UniProt P02452)
2. COL1A2 (Collagen alpha-2(I) chain, UniProt P08123)
3. RNF144A (E3 ubiquitin-protein ligase RNF144A, UniProt P50876)

hu.MAP: huMAP3_07562.1
Evidence: machine learning method evidence used in automatic assertion (ECO:0008004)

Complex: Predicted complex COL1A1-COL1A2-RNF144A
Complex Portal accession: CPX-21227